Organism: Pseudoroseomonas cervicalis ATCC 49957. Proteins placed by automatic annotation (unreviewed entries).

Other members. Genes: glgB (HMPREF0731_3644, D5RRD2)

Pathway: glycogen biosynthesis (glycan biosynthesis) in Pseudoroseomonas cervicalis ATCC 49957.
